Selenocysteinyl-tRNA(Sec) biosynthesis in Saccharopolyspora elongata

Class: Aminoacyl-tRNA biosynthesis. Proteins placed by automatic annotation (unreviewed entries).

Sub-pathway: L-seryl-tRNA(Sec) from L-serine and tRNA(Sec)
Step 1 of 1: serine--tRNA ligase (EC 6.1.1.11). Genes: serS (E1288_00775, A0A4R4ZF70)
  tRNA(Ser) + L-serine + ATP = L-seryl-tRNA(Ser) + AMP + diphosphate + H(+) [RHEA:12292]
  tRNA(Sec) + L-serine + ATP = L-seryl-tRNA(Sec) + AMP + diphosphate + H(+) [RHEA:42580]

Sub-pathway: selenocysteinyl-tRNA(Sec) from L-seryl-tRNA(Sec) (bacterial route)
Step 1 of 1: L-seryl-tRNA(Sec) selenium transferase (EC 2.9.1.1). Genes: selA (E1288_10225, A0A4R4Z7Q6)
  L-seryl-tRNA(Sec) + selenophosphate + H(+) = L-selenocysteinyl-tRNA(Sec) + phosphate [RHEA:22728]
